Lactose degradation in Streptococcus pneumoniae D39

Class: Carbohydrate metabolism. Proteins placed by automatic annotation (unreviewed entries).

Sub-pathway: D-galactose 6-phosphate and beta-D-glucose from lactose 6-phosphate
Step 1 of 1: 6-phospho-beta-galactosidase (EC 3.2.1.85). Genes: lacG-1 (SPD_0427, A0A0H2ZNU6), lacG-2 (SPD_1046, A0A0H2ZPZ8)
  a 6-phospho-beta-D-galactoside + H2O = D-galactose 6-phosphate + an alcohol [RHEA:24568]
